IMP biosynthesis via de novo pathway in Roseiflexus castenholzii DSM 13941

Class: Purine metabolism. Proteins placed by automatic annotation (unreviewed entries).

Sub-pathway: IMP from 5-formamido-1-(5-phospho-D-ribosyl)imidazole-4-carboxamide
Step 1 of 1: IMP cyclohydrolase (EC 3.5.4.10); phosphoribosylaminoimidazolecarboxamide formyltransferase (EC 2.1.2.3). Genes: purH (Rcas_4336, A7NS14)
  IMP + H2O = 5-formamido-1-(5-phospho-D-ribosyl)imidazole-4-carboxamide [RHEA:18445]
  (6R)-10-formyltetrahydrofolate + 5-amino-1-(5-phospho-beta-D-ribosyl)imidazole-4-carboxamide = 5-formamido-1-(5-phospho-D-ribosyl)imidazole-4-carboxamide + (6S)-5,6,7,8-tetrahydrofolate [RHEA:22192]

Sub-pathway: N(1)-(5-phospho-D-ribosyl)glycinamide from 5-phospho-alpha-D-ribose 1-diphosphate
Step 1 of 2: amidophosphoribosyltransferase (EC 2.4.2.14). Genes: purF (Rcas_1511, A7NJD4)
  5-phospho-beta-D-ribosylamine + L-glutamate + diphosphate = 5-phospho-alpha-D-ribose 1-diphosphate + L-glutamine + H2O [RHEA:14905]
Step 2 of 2: phosphoribosylamine--glycine ligase (EC 6.3.4.13). Genes: purD (Rcas_3175, A7NNT5)
  5-phospho-beta-D-ribosylamine + glycine + ATP = N(1)-(5-phospho-beta-D-ribosyl)glycinamide + ADP + phosphate + H(+) [RHEA:17453]

Sub-pathway: N(2)-formyl-N(1)-(5-phospho-D-ribosyl)glycinamide from N(1)-(5-phospho-D-ribosyl)glycinamide (10-formyl THF route)
Step 1 of 1: phosphoribosylglycinamide formyltransferase 1 (EC 2.1.2.2). Genes: purN (Rcas_3176, A7NNT6)
  N(1)-(5-phospho-beta-D-ribosyl)glycinamide + (6R)-10-formyltetrahydrofolate = N(2)-formyl-N(1)-(5-phospho-beta-D-ribosyl)glycinamide + (6S)-5,6,7,8-tetrahydrofolate + H(+) [RHEA:15053]

Sub-pathway: 5-amino-1-(5-phospho-D-ribosyl)imidazole from N(2)-formyl-N(1)-(5-phospho-D-ribosyl)glycinamide
Step 1 of 2: phosphoribosylformylglycinamidine synthase (EC 6.3.5.3). Genes: purL (Rcas_1795, A7NK67)
  N(2)-formyl-N(1)-(5-phospho-beta-D-ribosyl)glycinamide + L-glutamine + ATP + H2O = 2-formamido-N(1)-(5-O-phospho-beta-D-ribosyl)acetamidine + L-glutamate + ADP + phosphate + H(+) [RHEA:17129]
Step 1 of 2: phosphoribosylformylglycinamidine synthase (EC 6.3.5.3); glutaminase (EC 3.5.1.2). Genes: purQ (Rcas_3277, A7NP32)
  N(2)-formyl-N(1)-(5-phospho-beta-D-ribosyl)glycinamide + L-glutamine + ATP + H2O = 2-formamido-N(1)-(5-O-phospho-beta-D-ribosyl)acetamidine + L-glutamate + ADP + phosphate + H(+) [RHEA:17129]
  L-glutamine + H2O = L-glutamate + NH4(+) [RHEA:15889]
Step 2 of 2: phosphoribosylformylglycinamidine cyclo-ligase (EC 6.3.3.1). Genes: purM (Rcas_1844, A7NKB5)
  2-formamido-N(1)-(5-O-phospho-beta-D-ribosyl)acetamidine + ATP = 5-amino-1-(5-phospho-beta-D-ribosyl)imidazole + ADP + phosphate + H(+) [RHEA:23032]

Sub-pathway: 5-amino-1-(5-phospho-D-ribosyl)imidazole-4-carboxylate from 5-amino-1-(5-phospho-D-ribosyl)imidazole (N5-CAIR route)
Step 1 of 2: 5-(carboxyamino)imidazole ribonucleotide synthase (EC 6.3.4.18). Genes: purK (Rcas_2525, A7NM50)
  5-amino-1-(5-phospho-beta-D-ribosyl)imidazole + hydrogencarbonate + ATP = 5-carboxyamino-1-(5-phospho-D-ribosyl)imidazole + ADP + phosphate + 2 H(+) [RHEA:19317]
Step 2 of 2: 5-(carboxyamino)imidazole ribonucleotide mutase (EC 5.4.99.18). Genes: purE (Rcas_2524, A7NM49)
  5-carboxyamino-1-(5-phospho-D-ribosyl)imidazole + H(+) = 5-amino-1-(5-phospho-D-ribosyl)imidazole-4-carboxylate [RHEA:13193]

Sub-pathway: 5-amino-1-(5-phospho-D-ribosyl)imidazole-4-carboxamide from 5-amino-1-(5-phospho-D-ribosyl)imidazole-4-carboxylate
Step 2 of 2: adenylosuccinate lyase (EC 4.3.2.2). Genes: Rcas_4199 (A7NRN2)
  N(6)-(1,2-dicarboxyethyl)-AMP = fumarate + AMP [RHEA:16853]
  (2S)-2-[5-amino-1-(5-phospho-beta-D-ribosyl)imidazole-4-carboxamido]succinate = 5-amino-1-(5-phospho-beta-D-ribosyl)imidazole-4-carboxamide + fumarate [RHEA:23920]

Not placed at a step:
Other members. Genes: Rcas_0551 (A7NGT4)
